Glycolysis in [Brevibacterium] flavum

Class: Carbohydrate degradation. Proteins placed by automatic annotation (unreviewed entries).

Sub-pathway: D-glyceraldehyde 3-phosphate and glycerone phosphate from D-glucose
Step 2 of 4: glucose-6-phosphate isomerase (EC 5.3.1.9). Genes: pgi (YH66_04585, A0A0F6WPY9)
  alpha-D-glucose 6-phosphate = beta-D-fructose 6-phosphate [RHEA:11816]
Step 3 of 4: 6-phosphofructokinase (EC 2.7.1.11). Genes: pfkA (YH66_06700, A0A0F6WS11)
  beta-D-fructose 6-phosphate + ATP = beta-D-fructose 1,6-bisphosphate + ADP + H(+) [RHEA:16109]
Step 4 of 4: fructose-bisphosphate aldolase (EC 4.1.2.13). Genes: YH66_13880 (A0A0F6Z6K8)
  beta-D-fructose 1,6-bisphosphate = D-glyceraldehyde 3-phosphate + dihydroxyacetone phosphate [RHEA:14729]

Sub-pathway: D-glyceraldehyde 3-phosphate from glycerone phosphate
Step 1 of 1: triose-phosphate isomerase (EC 5.3.1.1). Genes: tpiA (YH66_08335, A0A0F6Z6M3)
  D-glyceraldehyde 3-phosphate = dihydroxyacetone phosphate [RHEA:18585]

Sub-pathway: pyruvate from D-glyceraldehyde 3-phosphate
Step 2 of 5: phosphoglycerate kinase (EC 2.7.2.3). Genes: pgk (YH66_08340, A0A0F6Z5B1)
  (2R)-3-phosphoglycerate + ATP = (2R)-3-phospho-glyceroyl phosphate + ADP [RHEA:14801]
Step 3 of 5: phosphoglycerate mutase (2,3-diphosphoglycerate-dependent) (EC 5.4.2.11); phosphoglycerate mutase (2,3-diphosphoglycerate-independent) (EC 5.4.2.12). Genes: gpmA (YH66_02275, A0A0F6Z4G7)
  (2R)-2-phosphoglycerate = (2R)-3-phosphoglycerate [RHEA:15901]
Step 4 of 5: phosphopyruvate hydratase (EC 4.2.1.11). Genes: eno (YH66_05450, A0A0F6WQ49)
  (2R)-2-phosphoglycerate = phosphoenolpyruvate + H2O [RHEA:10164]
Step 5 of 5: pyruvate kinase (EC 2.7.1.40). Genes: YH66_10110 (A0A0F6Z7P9)
  pyruvate + ATP = phosphoenolpyruvate + ADP + H(+) [RHEA:18157]

Not placed at a step:
Other members. Genes: YH66_14575 (A0A0F6WRL3)
